Organism: Sphingobium fluviale. Proteins placed by automatic annotation (unreviewed entries).

Member: phosphogluconate dehydratase (EC 4.2.1.12). Genes: edd (EQG66_11355, A0A4Q1KEP6)
  6-phospho-D-gluconate = 2-dehydro-3-deoxy-6-phospho-D-gluconate + H2O [RHEA:17277]

Pathway: Entner-Doudoroff pathway (carbohydrate metabolism) in Sphingobium fluviale.
